Peptidoglycan recycling in Aliishimia ponticola

Class: Cell wall biogenesis. Proteins placed by automatic annotation (unreviewed entries).

Member: anhydro-N-acetylmuramic acid kinase (EC 2.7.1.170). Genes: anmK (E4Z66_04600, A0A4S4NGR7)
  1,6-anhydro-N-acetyl-beta-muramate + ATP + H2O = N-acetyl-D-muramate 6-phosphate + ADP + H(+) [RHEA:24952]
